Pathway: Purine metabolism - Acinetobacter equi
KEGG pathway aei00230
Organism: Acinetobacter equi (Prokaryotes > Bacteria > other Gammaproteobacteria > Acinetobacter)
Derived from the reference map by orthology, which does not show that the pathway is active here.
Class: Metabolism > Nucleotide metabolism

[De novo purine biosynthesis, PRPP + glutamine => IMP (module M00048, complete in this genome)]
(1) 5-Phospho-alpha-D-ribose 1-diphosphate + L-Glutamine => 5-Phosphoribosylamine. 5-Phosphoribosylamine + Diphosphate + L-Glutamate <=> L-Glutamine + 5-Phospho-alpha-D-ribose 1-diphosphate + H2O (R01072, EC 2.4.2.14). Catalysed by amidophosphoribosyltransferase: AOY20_12935.
(2) 5-Phosphoribosylamine => 5'-Phosphoribosylglycinamide. ATP + 5-Phosphoribosylamine + Glycine <=> ADP + Orthophosphate + 5'-Phosphoribosylglycinamide (R04144, EC 6.3.4.13). Catalysed by phosphoribosylamine---glycine ligase: AOY20_09870.
(3) 5'-Phosphoribosylglycinamide => 5'-Phosphoribosyl-N-formylglycinamide. 10-Formyltetrahydrofolate + 5'-Phosphoribosylglycinamide <=> Tetrahydrofolate + 5'-Phosphoribosyl-N-formylglycinamide (R04325, EC 2.1.2.2). Catalysed by phosphoribosylglycinamide formyltransferase 1: AOY20_13935. Alternatively: Formate + ATP + 5'-Phosphoribosylglycinamide <=> ADP + Orthophosphate + 5'-Phosphoribosyl-N-formylglycinamide (R06974, EC 6.3.1.21). Catalysed by phosphoribosylglycinamide formyltransferase 2: AOY20_12560.
(4) 5'-Phosphoribosyl-N-formylglycinamide => 2-(Formamido)-N1-(5'-phosphoribosyl)acetamidine. ATP + 5'-Phosphoribosyl-N-formylglycinamide + L-Glutamine + H2O <=> ADP + Orthophosphate + 2-(Formamido)-N1-(5'-phosphoribosyl)acetamidine + L-Glutamate (R04463, EC 6.3.5.3). Catalysed by phosphoribosylformylglycinamidine synthase: AOY20_13820.
(5) 2-(Formamido)-N1-(5'-phosphoribosyl)acetamidine => Aminoimidazole ribotide. ATP + 2-(Formamido)-N1-(5'-phosphoribosyl)acetamidine <=> ADP + Orthophosphate + Aminoimidazole ribotide (R04208, EC 6.3.3.1). Catalysed by phosphoribosylformylglycinamidine cyclo-ligase: AOY20_13930.
(6) Aminoimidazole ribotide => 5-Carboxyamino-1-(5-phospho-D-ribosyl)imidazole. ATP + Aminoimidazole ribotide + HCO3- <=> ADP + Orthophosphate + 5-Carboxyamino-1-(5-phospho-D-ribosyl)imidazole (R07404, EC 6.3.4.18). Catalysed by 5-(carboxyamino)imidazole ribonucleotide synthase: AOY20_04070.
(7) 5-Carboxyamino-1-(5-phospho-D-ribosyl)imidazole <=> 1-(5-Phospho-D-ribosyl)-5-amino-4-imidazolecarboxylate (R07405, EC 5.4.99.18). Catalysed by 5-(carboxyamino)imidazole ribonucleotide mutase: AOY20_04065.
(8) 1-(5-Phospho-D-ribosyl)-5-amino-4-imidazolecarboxylate <=> 1-(5'-Phosphoribosyl)-5-amino-4-(N-succinocarboxamide)-imidazole. ATP + 1-(5-Phospho-D-ribosyl)-5-amino-4-imidazolecarboxylate + L-Aspartate <=> ADP + Orthophosphate + 1-(5'-Phosphoribosyl)-5-amino-4-(N-succinocarboxamide)-imidazole (R04591, EC 6.3.2.6). Catalysed by phosphoribosylaminoimidazole-succinocarboxamide synthase: AOY20_04390.
(9) 1-(5'-Phosphoribosyl)-5-amino-4-(N-succinocarboxamide)-imidazole <=> 1-(5'-Phosphoribosyl)-5-amino-4-imidazolecarboxamide. 1-(5'-Phosphoribosyl)-5-amino-4-(N-succinocarboxamide)-imidazole <=> Fumarate + 1-(5'-Phosphoribosyl)-5-amino-4-imidazolecarboxamide (R04559, EC 4.3.2.2). Catalysed by adenylosuccinate lyase: AOY20_08500.
(10) 1-(5'-Phosphoribosyl)-5-amino-4-imidazolecarboxamide => 1-(5'-Phosphoribosyl)-5-formamido-4-imidazolecarboxamide. 10-Formyltetrahydrofolate + 1-(5'-Phosphoribosyl)-5-amino-4-imidazolecarboxamide <=> Tetrahydrofolate + 1-(5'-Phosphoribosyl)-5-formamido-4-imidazolecarboxamide (R04560, EC 2.1.2.3). Catalysed by phosphoribosylaminoimidazolecarboxamide formyltransferase / IMP cyclohydrolase: purH (AOY20_09875).
(11) 1-(5'-Phosphoribosyl)-5-formamido-4-imidazolecarboxamide <=> IMP. IMP + H2O <=> 1-(5'-Phosphoribosyl)-5-formamido-4-imidazolecarboxamide (R01127, EC 3.5.4.10). Catalysed by phosphoribosylaminoimidazolecarboxamide formyltransferase / IMP cyclohydrolase: purH.

[Guanine ribonucleotide biosynthesis, IMP => GDP,GTP (module M00050, complete in this genome)]
(1) IMP => Xanthosine 5'-phosphate. IMP + NAD+ + H2O <=> Xanthosine 5'-phosphate + NADH + H+ (R01130, EC 1.1.1.205). Catalysed by IMP dehydrogenase: AOY20_04800.
(2) Xanthosine 5'-phosphate => GMP. ATP + Xanthosine 5'-phosphate + Ammonia <=> AMP + Diphosphate + GMP (R01230, EC 6.3.5.2). Catalysed by GMP synthase (glutamine-hydrolysing): guaA (AOY20_03410), AOY20_10660. Alternatively: ATP + Xanthosine 5'-phosphate + L-Glutamine + H2O <=> AMP + Diphosphate + GMP + L-Glutamate (R01231, EC 6.3.5.2). Catalysed by GMP synthase (glutamine-hydrolysing): guaA, AOY20_10660.
(3) GMP <=> GDP. ATP + GMP <=> ADP + GDP (R00332, EC 2.7.4.8). Catalysed by guanylate kinase: AOY20_05340.
(4) GDP <=> GTP. ATP + GDP <=> ADP + GTP (R00330, EC 2.7.4.6). Catalysed by nucleoside-diphosphate kinase: AOY20_01505.

[Adenine ribonucleotide biosynthesis, IMP => ADP,ATP (module M00049, complete in this genome)]
(1) IMP => N6-(1,2-Dicarboxyethyl)-AMP. GTP + IMP + L-Aspartate <=> GDP + Orthophosphate + N6-(1,2-Dicarboxyethyl)-AMP (R01135, EC 6.3.4.4). Catalysed by adenylosuccinate synthase: AOY20_13535.
(2) N6-(1,2-Dicarboxyethyl)-AMP => AMP. N6-(1,2-Dicarboxyethyl)-AMP <=> Fumarate + AMP (R01083, EC 4.3.2.2). Catalysed by adenylosuccinate lyase: AOY20_08500.
(3) AMP <=> ADP. ATP + AMP <=> 2 ADP (R00127, EC 2.7.4.3). Catalysed by adenylate kinase: AOY20_08330.
(4) ADP <=> ATP. ATP + NDP <=> ADP + Nucleoside triphosphate (R00331, EC 2.7.4.6). Catalysed by nucleoside-diphosphate kinase: AOY20_01505.

[Deoxyribonucleotide biosynthesis, ADP/GDP/CDP/UDP => dATP/dGTP/dCTP/dUTP (module M00053, complete in this genome)]
(1) ADP => dADP. dADP + Thioredoxin disulfide + H2O <=> Thioredoxin + ADP (R02017, EC 1.17.4.1). Catalysed by ribonucleoside-diphosphate reductase alpha chain: AOY20_00995; ribonucleoside-diphosphate reductase beta chain: AOY20_01000.
(2) dADP <=> dATP. ATP + dADP <=> ADP + dATP (R01137, EC 2.7.4.6). Catalysed by nucleoside-diphosphate kinase: AOY20_01505.
(3) New starting compound: GDP => dGDP. dGDP + Thioredoxin disulfide + H2O <=> GDP + Thioredoxin (R02019, EC 1.17.4.1). Catalysed by ribonucleoside-diphosphate reductase alpha chain: AOY20_00995; ribonucleoside-diphosphate reductase beta chain: AOY20_01000.
(4) dGDP <=> dGTP. ATP + dGDP <=> ADP + dGTP (R01857, EC 2.7.4.6). Catalysed by nucleoside-diphosphate kinase: AOY20_01505.
(5) New starting compound: CDP => dCDP. dCDP + Thioredoxin disulfide + H2O <=> Thioredoxin + CDP (R02024, EC 1.17.4.1). Catalysed by ribonucleoside-diphosphate reductase alpha chain: AOY20_00995; ribonucleoside-diphosphate reductase beta chain: AOY20_01000.
(6) dCDP => dCTP. ATP + dCDP <=> ADP + dCTP (R02326, EC 2.7.4.6). Catalysed by nucleoside-diphosphate kinase: AOY20_01505.
(7) New starting compound: UDP => dUDP. dUDP + Thioredoxin disulfide + H2O <=> Thioredoxin + UDP (R02018, EC 1.17.4.1). Catalysed by ribonucleoside-diphosphate reductase alpha chain: AOY20_00995; ribonucleoside-diphosphate reductase beta chain: AOY20_01000.
(8) dUDP => dUTP. ATP + dUDP <=> ADP + dUTP (R02331, EC 2.7.4.6). Catalysed by nucleoside-diphosphate kinase: AOY20_01505.

[Purine degradation, xanthine => urea (module M00546, partly present)]
(1) Xanthine => Urate. Reaction R02103 or R02107. No gene is listed for this step.
(2) Urate => 5-Hydroxyisourate. Urate + NADH + H+ + Oxygen <=> 5-Hydroxyisourate + NAD+ + H2O (R09514, EC 1.14.13.113). Catalysed by FAD-dependent urate hydroxylase: AOY20_04610.
(3) 5-Hydroxyisourate => 5-Hydroxy-2-oxo-4-ureido-2,5-dihydro-1H-imidazole-5-carboxylate. 5-Hydroxyisourate + H2O <=> 5-Hydroxy-2-oxo-4-ureido-2,5-dihydro-1H-imidazole-5-carboxylate (R06601, EC 3.5.2.17). Catalysed by 5-hydroxyisourate hydrolase: AOY20_13170, AOY20_04625.
(4) 5-Hydroxy-2-oxo-4-ureido-2,5-dihydro-1H-imidazole-5-carboxylate => (S)-Allantoin. 5-Hydroxy-2-oxo-4-ureido-2,5-dihydro-1H-imidazole-5-carboxylate <=> (S)-Allantoin + CO2 (R06604, EC 4.1.1.97). Catalysed by 2-oxo-4-hydroxy-4-carboxy-5-ureidoimidazoline decarboxylase: AOY20_04630.
(5) (S)-Allantoin <=> Allantoate. (S)-Allantoin + H2O <=> Allantoate (R02425, EC 3.5.2.5). Catalysed by allantoinase: AOY20_04635.
(6) Allantoate <=> Urea. Allantoate + H2O <=> (S)-Ureidoglycolate + Urea (R02422, EC 3.5.3.4). Catalysed by allantoicase: AOY20_04605.

[Adenine ribonucleotide degradation, AMP => Urate (module M00958, partly present)]
(1) AMP => IMP. Reaction R00181. No gene is listed for this step.
(2) IMP => Inosine. IMP + H2O <=> Inosine + Orthophosphate (R01126, EC 3.1.3.5, 3.1.3.-). Catalysed by 5'/3'-nucleotidase: AOY20_08535; GMP/IMP 5'-nucleotidase: AOY20_12130.
(3) From the substrate of step 1: AMP => Adenosine. AMP + H2O <=> Adenosine + Orthophosphate (R00183, EC 3.1.3.5). Catalysed by 5'/3'-nucleotidase: AOY20_08535.
(4) Adenosine => Inosine. Adenosine + H2O <=> Inosine + Ammonia (R01560, EC 3.5.4.4). Catalysed by purine-nucleoside/S-methyl-5'-thioadenosine phosphorylase / adenosine deaminase: AOY20_07555.
(5) Inosine <=> Hypoxanthine. Inosine + Orthophosphate <=> Hypoxanthine + alpha-D-Ribose 1-phosphate (R01863, EC 2.4.2.1). Catalysed by purine-nucleoside/S-methyl-5'-thioadenosine phosphorylase / adenosine deaminase: AOY20_07555; purine/pyrimidine-nucleoside phosphorylase: AOY20_05475, AOY20_11225.
(6) Hypoxanthine => Xanthine. Reaction R01768 or R01769. No gene is listed for this step.
(7) Xanthine => Urate. Reaction R02103 or R02107. No gene is listed for this step.

[Guanine ribonucleotide degradation, GMP => Urate (module M00959, partly present)]
(1) GMP => Guanosine. GMP + H2O <=> Guanosine + Orthophosphate (R01227, EC 3.1.3.5, 3.1.3.-). Catalysed by 5'/3'-nucleotidase: AOY20_08535; GMP/IMP 5'-nucleotidase: AOY20_12130.
(2) Guanosine <=> Guanine. Guanosine + Orthophosphate <=> Guanine + alpha-D-Ribose 1-phosphate (R02147, EC 2.4.2.1). Catalysed by purine-nucleoside/S-methyl-5'-thioadenosine phosphorylase / adenosine deaminase: AOY20_07555; purine/pyrimidine-nucleoside phosphorylase: AOY20_05475, AOY20_11225.
(3) Guanine => Xanthine. Guanine + H2O <=> Xanthine + Ammonia (R01676, EC 3.5.4.3). Catalysed by guanine deaminase: AOY20_04025.
(4) Xanthine => Urate. Reaction R02103 or R02107. No gene is listed for this step.

[Further reactions]
- D-Ribose 5-phosphate => 5-Phospho-alpha-D-ribose 1-diphosphate. ATP + D-Ribose 5-phosphate <=> AMP + 5-Phospho-alpha-D-ribose 1-diphosphate (R01049, EC 2.7.6.1). Catalysed by ribose-phosphate pyrophosphokinase: AOY20_07495.
- 1-(5'-Phosphoribosyl)-5-amino-4-imidazolecarboxamide <=> 5-Amino-4-imidazolecarboxyamide. 1-(5'-Phosphoribosyl)-5-amino-4-imidazolecarboxamide + Diphosphate <=> 5-Amino-4-imidazolecarboxyamide + 5-Phospho-alpha-D-ribose 1-diphosphate (R04378, EC 2.4.2.7). Catalysed by adenine phosphoribosyltransferase: AOY20_08110.
- Adenine => Hypoxanthine. Adenine + H2O <=> Hypoxanthine + Ammonia (R01244, EC 3.5.4.2). Catalysed by adenine deaminase: AOY20_13590.
- Hypoxanthine => IMP. IMP + Diphosphate <=> Hypoxanthine + 5-Phospho-alpha-D-ribose 1-diphosphate (R01132, EC 2.4.2.8). Catalysed by hypoxanthine phosphoribosyltransferase: AOY20_04020.
- dAMP <=> dADP. ATP + dAMP <=> ADP + dADP (R01547, EC 2.7.4.3). Catalysed by adenylate kinase: AOY20_08330.
- dAMP <=> Deoxyadenosine. dAMP + H2O <=> Deoxyadenosine + Orthophosphate (R02088, EC 3.1.3.5). Catalysed by 5'/3'-nucleotidase: AOY20_08535.
- AMP <=> Adenine. AMP + Diphosphate <=> Adenine + 5-Phospho-alpha-D-ribose 1-diphosphate (R00190, EC 2.4.2.7). Catalysed by adenine phosphoribosyltransferase: AOY20_08110.
- Adenosine <=> Adenine. Adenosine + Orthophosphate <=> Adenine + alpha-D-Ribose 1-phosphate (R01561, EC 2.4.2.1). Catalysed by purine-nucleoside/S-methyl-5'-thioadenosine phosphorylase / adenosine deaminase: AOY20_07555; purine/pyrimidine-nucleoside phosphorylase: AOY20_05475, AOY20_11225.
- Xanthine => Xanthosine 5'-phosphate. Xanthosine 5'-phosphate + Diphosphate <=> Xanthine + 5-Phospho-alpha-D-ribose 1-diphosphate (R02142, EC 2.4.2.22, 2.4.2.8). Catalysed by hypoxanthine phosphoribosyltransferase: AOY20_04020; xanthine phosphoribosyltransferase: AOY20_06005.
- Xanthosine 5'-phosphate => Xanthosine. Xanthosine 5'-phosphate + H2O <=> Xanthosine + Orthophosphate (R02719, EC 3.1.3.5). Catalysed by 5'/3'-nucleotidase: AOY20_08535.
- Xanthosine <=> Xanthine. Xanthosine + Orthophosphate <=> Xanthine + alpha-D-Ribose 1-phosphate (R02297, EC 2.4.2.1). Catalysed by purine/pyrimidine-nucleoside phosphorylase: AOY20_05475, AOY20_11225.
- (S)-Allantoin <=> (R)(-)-Allantoin (R03925, EC 5.1.99.3). Catalysed by allantoin racemase: AOY20_07405.
- (S)-Ureidoglycolate <=> Urea + Glyoxylate. (S)-Ureidoglycolate <=> Glyoxylate + Urea (R00776, EC 4.3.2.3). Catalysed by ureidoglycolate lyase: AOY20_04600.
- Urea => HCO3- + Ammonia. Urea + 2 H2O <=> HCO3- + 2 Ammonia (R13420, EC 3.5.1.5). Catalysed by urease subunit alpha: ureC (AOY20_08265); urease subunit beta: AOY20_08260; urease subunit gamma: ureA (AOY20_08255).
- P1,P4-Bis(5'-adenosyl)tetraphosphate => ADP. P1,P4-Bis(5'-adenosyl)tetraphosphate + H2O <=> 2 ADP (R00125, EC 3.6.1.41). Catalysed by bis(5'-nucleosyl)-tetraphosphatase (symmetrical): AOY20_06785.
- ATP => AMP. ATP + H2O <=> AMP + Diphosphate (R00087, EC 3.6.1.9). Catalysed by nucleoside triphosphate diphosphatase: AOY20_01455.
- ATP => 3',5'-Cyclic AMP. ATP <=> 3',5'-Cyclic AMP + Diphosphate (R00089, EC 4.6.1.1). Catalysed by adenylate cyclase: AOY20_12045.
- 3',5'-Cyclic AMP => AMP. 3',5'-Cyclic AMP + H2O <=> AMP (R00191, EC 3.1.4.53). Catalysed by 3',5'-cyclic-AMP phosphodiesterase: AOY20_02925.
- Guanine => GMP. GMP + Diphosphate <=> Guanine + 5-Phospho-alpha-D-ribose 1-diphosphate (R01229, EC 2.4.2.22, 2.4.2.8). Catalysed by hypoxanthine phosphoribosyltransferase: AOY20_04020; xanthine phosphoribosyltransferase: AOY20_06005.
- dGTP => dGMP. dGTP + H2O <=> dGMP + Diphosphate (R01855, EC 3.6.1.-). Catalysed by XTP/dITP diphosphohydrolase: AOY20_01805.
- dGMP <=> Deoxyguanosine. dGMP + H2O <=> Deoxyguanosine + Orthophosphate (R01968, EC 3.1.3.5). Catalysed by 5'/3'-nucleotidase: AOY20_08535.
- dGMP <=> dGDP. ATP + dGMP <=> ADP + dGDP (R02090, EC 2.7.4.8). Catalysed by guanylate kinase: AOY20_05340.
- N6-Succino-2-amino-2'-deoxyadenylate => dZMP. N6-Succino-2-amino-2'-deoxyadenylate <=> dZMP + Fumarate (R12851, EC 4.3.2.2). Catalysed by adenylosuccinate lyase: AOY20_08500.
- dZMP => dZDP. dZMP + ATP <=> dZDP + ADP (R12852, EC 2.7.4.8). Catalysed by guanylate kinase: AOY20_05340.
- dZDP => dZTP. dZDP + ATP <=> dZTP + ADP (R12853, EC 2.7.4.6). Catalysed by nucleoside-diphosphate kinase: AOY20_01505.
- dGTP => Deoxyguanosine. dGTP + H2O <=> Deoxyguanosine + Triphosphate (R01856, EC 3.1.5.1). Catalysed by dGTPase: AOY20_13830.
- GTP => GMP. GTP + H2O <=> GMP + Diphosphate (R00426, EC 3.6.1.9). Catalysed by nucleoside triphosphate diphosphatase: AOY20_01455.
- GTP => Guanosine 3'-diphosphate 5'-triphosphate. ATP + GTP <=> AMP + Guanosine 3'-diphosphate 5'-triphosphate (R00429, EC 2.7.6.5). Catalysed by GTP pyrophosphokinase: AOY20_06295; GTP diphosphokinase / guanosine-3',5'-bis(diphosphate) 3'-diphosphatase: AOY20_05330.
- Guanosine 3'-diphosphate 5'-triphosphate <=> Guanosine 3',5'-bis(diphosphate). Guanosine 3'-diphosphate 5'-triphosphate + H2O <=> Guanosine 3',5'-bis(diphosphate) + Orthophosphate (R03409, EC 3.6.1.11, 3.6.1.40). Catalysed by exopolyphosphatase / guanosine-5'-triphosphate,3'-diphosphate pyrophosphatase: AOY20_01290.
- Guanosine 3',5'-bis(diphosphate) <=> GDP. Guanosine 3',5'-bis(diphosphate) + H2O <=> GDP + Diphosphate (R00336, EC 3.1.7.2). Catalysed by GTP diphosphokinase / guanosine-3',5'-bis(diphosphate) 3'-diphosphatase: AOY20_05330.
- GTP => 3',5'-Cyclic GMP. GTP <=> 3',5'-Cyclic GMP + Diphosphate (R00434, EC 4.6.1.1). Catalysed by adenylate cyclase: AOY20_12045.
- IDP <=> ITP. ATP + IDP <=> ADP + ITP (R00722, EC 2.7.4.6). Catalysed by nucleoside-diphosphate kinase: AOY20_01505.
- ITP => IMP. ITP + H2O <=> IMP + Diphosphate (R00720, EC 3.6.1.66). Catalysed by XTP/dITP diphosphohydrolase: AOY20_01805; nucleoside triphosphate diphosphatase: AOY20_01455.
- ADP-ribose => D-Ribose 5-phosphate. ADP-ribose + H2O <=> AMP + D-Ribose 5-phosphate (R01054, EC 3.6.1.13, 3.6.1.-). Catalysed by ADP-ribose diphosphatase: AOY20_02920.
- alpha-D-Ribose 1-phosphate <=> D-Ribose 5-phosphate (R01057, EC 5.4.2.2). Catalysed by phosphomannomutase / phosphoglucomutase: AOY20_07025.
- XTP => Xanthosine 5'-phosphate. XTP + H2O <=> Xanthosine 5'-phosphate + Diphosphate (R02720, EC 3.6.1.66). Catalysed by XTP/dITP diphosphohydrolase: AOY20_01805.
- dIDP <=> dITP. ATP + dIDP <=> ADP + dITP (R03530, EC 2.7.4.6). Catalysed by nucleoside-diphosphate kinase: AOY20_01505.
- dITP => 2'-Deoxyinosine 5'-phosphate. dITP + H2O <=> 2'-Deoxyinosine 5'-phosphate + Diphosphate (R03531, EC 3.6.1.66). Catalysed by XTP/dITP diphosphohydrolase: AOY20_01805.
- 3'-AMP => Adenosine. 3'-AMP + H2O <=> Adenosine + Orthophosphate (R01562, EC 3.1.3.6). Catalysed by 5'/3'-nucleotidase: AOY20_08535.
- Guanosine 3'-phosphate => Guanosine. Guanosine 3'-phosphate + H2O <=> Guanosine + Orthophosphate (R02148, EC 3.1.3.6). Catalysed by 5'/3'-nucleotidase: AOY20_08535.
- Sulfate => Adenylyl sulfate. ATP + Sulfate <=> Diphosphate + Adenylyl sulfate (R00529, EC 2.7.7.4). Catalysed by sulfate adenylyltransferase subunit 1: cysN (AOY20_08180); sulfate adenylyltransferase subunit 2: AOY20_08175.

[Compounds on the reference map, across all species]
ATP; ADP; CO2; Ammonia; AMP; GDP; Glycine; DNA; GTP; RNA; Glyoxylate; 3'-Phosphoadenylyl sulfate; Adenosine 3',5'-bisphosphate; Sulfate; L-Glutamine; ITP; Urea; IDP; D-Ribose 5-phosphate; 5-Phospho-alpha-D-ribose 1-diphosphate; IMP; dATP; GMP; Adenine; Carbamoyl phosphate; dADP; Oxalate; Adenosine; Adenylyl sulfate; Guanine; Hypoxanthine; dGTP; HCO3-; Inosine; ADP-ribose; Deoxyguanosine; dAMP; dGDP; dGMP; Urate; Xanthine; Guanosine; Allantoate; Deoxyadenosine; 3',5'-Cyclic AMP; (S)-Ureidoglycolate; alpha-D-Ribose 1-phosphate; Xanthosine 5'-phosphate; XTP; Oxalureate; 3',5'-Cyclic GMP; Guanosine 3',5'-bis(diphosphate); P1,P4-Bis(5'-adenosyl)tetraphosphate; P1,P4-Bis(5'-guanosyl) tetraphosphate; dIDP; dITP; 3'-AMP; Oxamate; Xanthosine; (S)-Ureidoglycine; (R)(-)-Allantoin; (S)-Allantoin; 2',3'-Cyclic AMP; N-Formiminoglycine; 5-Phosphoribosylamine; Aminoimidazole ribotide; Adenosine tetraphosphate; Inosine 5'-tetraphosphate; N6-(1,2-Dicarboxyethyl)-AMP; 5'-Phosphoribosylglycinamide; 5-Amino-4-imidazolecarboxyamide; 5'-Phosphoribosyl-N-formylglycinamide; P1,P4-Bis(5'-xanthosyl) tetraphosphate; Guanosine 3'-diphosphate 5'-triphosphate; 2-(Formamido)-N1-(5'-phosphoribosyl)acetamidine; 1-(5'-Phosphoribosyl)-5-amino-4-imidazolecarboxamide; 1-(5'-Phosphoribosyl)-5-formamido-4-imidazolecarboxamide; 1-(5-Phospho-D-ribosyl)-5-amino-4-imidazolecarboxylate; 1-(5'-Phosphoribosyl)-5-amino-4-(N-succinocarboxamide)-imidazole; 5-Aminoimidazole; Deoxyinosine; Urate-3-ribonucleoside; 5-Ureido-4-imidazole carboxylate; 5-Amino-4-imidazole carboxylate; Acetyl adenylate; Guanosine 3'-phosphate; 2',3'-Cyclic GMP; Imidazolone; 2'-Deoxyinosine 5'-phosphate; P1,P3-Bis(5'-adenosyl) triphosphate; 5'-Benzoylphosphoadenosine; 5'-Butyrylphosphoinosine; 5-Hydroxyisourate; 5-Hydroxy-2-oxo-4-ureido-2,5-dihydro-1H-imidazole-5-carboxylate; 5-Carboxyamino-1-(5-phospho-D-ribosyl)imidazole; N6-Succino-2-amino-2'-deoxyadenylate; dZMP; dZDP; dZTP; 8-Hydroxyadenine; 2,8-Dihydroxyadenine

[Modules complete in this genome]
- De novo purine biosynthesis, PRPP + glutamine => IMP (M00048)
- Adenine ribonucleotide biosynthesis, IMP => ADP,ATP (M00049)
- Guanine ribonucleotide biosynthesis, IMP => GDP,GTP (M00050)
- Deoxyribonucleotide biosynthesis, ADP/GDP/CDP/UDP => dATP/dGTP/dCTP/dUTP (M00053)
- PRPP biosynthesis, ribose-5P => PRPP (M00005)

[Related pathways]
- Pentose phosphate pathway; Arginine biosynthesis; Alanine, aspartate and glutamate metabolism; Glycine, serine and threonine metabolism; Histidine metabolism; Glyoxylate and dicarboxylate metabolism; Thiamine metabolism; Riboflavin metabolism; Folate biosynthesis
